One subsystem of Gut microbiome atlas model msp_0269, a genome-scale metabolic model of unclassified Clostridiales 5 (metagenomic species pangenome msp_0269): 11 reactions.
The model file names no subsystems; reactions are grouped by the subsystem or pathway that their identifiers have in BiGG, VMH, KEGG or MetaCyc, so a group may be only a fragment of its pathway.

1. 5'-deoxy-5-fluorocytidine aminohydrolase, EC 3.5.4.5
   NH3 + Doxifluridine -> H2O + H+ + 5'-Deoxy-5-fluorocytidine  (cytosol)

2. 5-fluorouridine:phosphate alpha-D-ribosyltransferase, EC 2.4.2.3
   Ribose 1-phosphate + 5-FU <-> Phosphate + H+ + 5-Fluorouridine  (cytosol)

3. ATP:5-fluorouridine 5'-phosphotransferase, EC 2.7.1.48
   ATP + 5-Fluorouridine <-> ADP + 5-Fluorouridine monophosphate  (cytosol)

4. 5-fluorouridine monophosphate:diphosphate, EC 2.4.2.10
   PRPP + 5-FU -> PPi + 5-Fluorouridine monophosphate  (cytosol)

5. ATP:5-fluorodeoxyuridine 5'-phosphotransferase, EC 2.7.1.21
   ATP + Floxuridine -> ADP + 5-Fluorodeoxyuridine monophosphate  (cytosol)

6. 6-thioinosine 5'-monophosphate:diphosphate, EC 2.4.2.8
   PRPP + Mercaptopurine <-> PPi + 6-Thioinosine 5'-monophosphate  (cytosol)

7. 6-thioinosine 5'-monophosphate:NAD+ oxidoreductase, EC 1.1.1.205
   H2O + NAD + 6-Thioinosine 5'-monophosphate <-> NADH + H+ + 6-Thioxanthine 5'-monophosphate  (cytosol)

8. 6-methylthiopurine 5'-monophosphate ribonucleotide:diphosphate, EC 2.4.2.8
   PRPP + 6-Methylmercaptopurine -> PPi + 6-Methylthioinosine-5'-monophosphate  (cytosol)

9. 6-thioguanosine monophosphate:diphosphate, EC 2.4.2.8
   PRPP + Thioguanine <-> PPi + 6-Thioguanosine monophosphate  (cytosol)

10. 6-thioxanthine 5'-monophosphate:L-glutamine amido-ligase, EC 6.3.5.2
   PPi + AMP + L-Glutamate + H+ + 6-Thioguanosine monophosphate -> H2O + ATP + L-Glutamine + 6-Thioxanthine 5'-monophosphate  (cytosol)

11. SN38 glucuronide glucuronosohydrolase, EC 3.2.1.31
   H2O + SN-38G -> Glucuronate + SN-38  (cytosol)

Subsystem: Drug metabolism - other enzymes